Organism: Spiroplasma eriocheiris. Proteins placed by automatic annotation (unreviewed entries).

Sub-pathway: CoA from (R)-pantothenate
Step 1 of 5: pantothenate kinase (EC 2.7.1.33). Genes: coaX (SERIO_v1c07940, A0A0H3XKD0)
  (R)-pantothenate + ATP = (R)-4'-phosphopantothenate + ADP + H(+) [RHEA:16373]
Step 3 of 5: phosphopantothenoylcysteine decarboxylase (EC 4.1.1.36); phosphopantothenate--cysteine ligase (CTP) (EC 6.3.2.5). Genes: dfp (SERIO_v1c07950, A0A0H3XMT5)
  N-[(R)-4-phosphopantothenoyl]-L-cysteine + H(+) = (R)-4'-phosphopantetheine + CO2 [RHEA:16793]
  (R)-4'-phosphopantothenate + L-cysteine + CTP = N-[(R)-4-phosphopantothenoyl]-L-cysteine + CMP + diphosphate + H(+) [RHEA:19397]
Step 4 of 5: pantetheine-phosphate adenylyltransferase (EC 2.7.7.3). Genes: coaD (SERIO_v1c02670, A0A0H3XJ59)
  (R)-4'-phosphopantetheine + ATP + H(+) = 3'-dephospho-CoA + diphosphate [RHEA:19801]

Pathway: coenzyme A biosynthesis (cofactor biosynthesis) in Spiroplasma eriocheiris.
